Organism: Utricularia gibba
Source: MapMan bin assignment (PLAZA 5.0)

Genes assigned to this bin (1):
- unitig_26.g10109

MapMan bin: Cell cycle organisation > mitosis and meiosis > sister chromatid separation > cohesin establishment > N-acetyltransferase cohesin cofactor (CTF7)
Identifier: 13.3.4.3.3
Parent bin: Cell cycle organisation > mitosis and meiosis > sister chromatid separation > cohesin establishment
